L-leucine biosynthesis in Winogradskyella epiphytica

Class: Amino-acid biosynthesis. Proteins placed by automatic annotation (unreviewed entries).

Sub-pathway: L-leucine from 3-methyl-2-oxobutanoate
Step 4 of 4: branched-chain-amino-acid transaminase (EC 2.6.1.42). Genes: DFQ11_10359 (A0A2V4X6Q2), ilvE (DFQ11_103208, A0A2V4YD33)
  L-valine + 2-oxoglutarate = 3-methyl-2-oxobutanoate + L-glutamate [RHEA:24813]
  L-leucine + 2-oxoglutarate = 4-methyl-2-oxopentanoate + L-glutamate [RHEA:18321]
  L-isoleucine + 2-oxoglutarate = (S)-3-methyl-2-oxopentanoate + L-glutamate [RHEA:24801]
Step 4 of 4: branched-chain-amino-acid transaminase (EC 2.6.1.42). Genes: DFQ11_104122 (A0A2V4XDT7)
  L-valine + 2-oxoglutarate = 3-methyl-2-oxobutanoate + L-glutamate [RHEA:24813]
  L-isoleucine + 2-oxoglutarate = (S)-3-methyl-2-oxopentanoate + L-glutamate [RHEA:24801]
  L-leucine + 2-oxoglutarate = 4-methyl-2-oxopentanoate + L-glutamate [RHEA:18321]
